Glycolysis in Moniliophthora roreri MCA 2997

Class: Carbohydrate degradation. Proteins placed by automatic annotation (unreviewed entries).

Sub-pathway: D-glyceraldehyde 3-phosphate and glycerone phosphate from D-glucose
Step 1 of 4: hexokinase (EC 2.7.1.1). Genes: Moror_10836 (V2Y8I8)
  a D-hexose + ATP = a D-hexose 6-phosphate + ADP + H(+) [RHEA:22740]
  D-fructose + ATP = D-fructose 6-phosphate + ADP + H(+) [RHEA:16125]
Step 2 of 4: glucose-6-phosphate isomerase (EC 5.3.1.9). Genes: pgi (Moror_14151, V2XM61)
  alpha-D-glucose 6-phosphate = beta-D-fructose 6-phosphate [RHEA:11816]
Step 3 of 4: 6-phosphofructokinase (EC 2.7.1.11). Genes: Moror_17123 (V2YAR9)
  beta-D-fructose 6-phosphate + ATP = beta-D-fructose 1,6-bisphosphate + ADP + H(+) [RHEA:16109]
Step 4 of 4: fructose-bisphosphate aldolase (EC 4.1.2.13). Genes: Moror_3858 (V2XS91), Moror_16673 (V2Y3K3), Moror_12463 (V2YVM5)
  beta-D-fructose 1,6-bisphosphate = D-glyceraldehyde 3-phosphate + dihydroxyacetone phosphate [RHEA:14729]

Sub-pathway: D-glyceraldehyde 3-phosphate from glycerone phosphate
Step 1 of 1: triose-phosphate isomerase (EC 5.3.1.1). Genes: Moror_14242 (V2XLY5)
  D-glyceraldehyde 3-phosphate = dihydroxyacetone phosphate [RHEA:18585]

Sub-pathway: pyruvate from D-glyceraldehyde 3-phosphate
Step 1 of 5: glyceraldehyde-3-phosphate dehydrogenase (phosphorylating) (EC 1.2.1.12); glyceraldehyde-3-phosphate dehydrogenase (NAD(P)(+)) (phosphorylating) (EC 1.2.1.59). Genes: Moror_13000 (V2X429)
  D-glyceraldehyde 3-phosphate + phosphate + NAD(+) = (2R)-3-phospho-glyceroyl phosphate + NADH + H(+) [RHEA:10300]
Step 3 of 5: phosphoglycerate mutase (2,3-diphosphoglycerate-dependent) (EC 5.4.2.11); phosphoglycerate mutase (2,3-diphosphoglycerate-independent) (EC 5.4.2.12). Genes: Moror_17432 (V2XYZ4)
  (2R)-2-phosphoglycerate = (2R)-3-phosphoglycerate [RHEA:15901]
Step 4 of 5: phosphopyruvate hydratase (EC 4.2.1.11). Genes: Moror_1732 (V2XKS1)
  (2R)-2-phosphoglycerate = phosphoenolpyruvate + H2O [RHEA:10164]
Step 5 of 5: pyruvate kinase (EC 2.7.1.40). Genes: Moror_915 (V2XW31)
  pyruvate + ATP = phosphoenolpyruvate + ADP + H(+) [RHEA:18157]

Not placed at a step:
Other members. Genes: Moror_1622 (V2XLB5)
